One subsystem of EMBL GEMs Sneathiella glossodoripedis JCM 23214, a genome-scale metabolic model of Sneathiella glossodoripedis JCM 23214: 5 reactions and 5 genes.
The model file names no subsystems; reactions are grouped by the subsystem or pathway that their identifiers have in BiGG, VMH, KEGG or MetaCyc, so a group may be only a fragment of its pathway.

1. Glycerol-3-phosphate dehydrogenase (FAD), EC 1.1.99.5
   FAD + Glycerol 3-phosphate -> Dihydroxyacetone phosphate + FADH2  (cytosol)
   Genes: WP_025899296.1

2. Isobutyryl-CoA mutase, EC 5.4.99.13
   Butanoyl-CoA <-> Isobutyryl-CoA  (cytosol)

3. Inositol 2-dehydrogenase, EC 1.1.1.18
   Myo-Inositol + NAD+ -> H+ + NADH + 2-Inosose  (cytosol)
   Genes: WP_025900075.1

4. 3-oxoacid CoA-transferase (Succinyl-CoA: acetoacetate), EC 2.8.3.5
   Acetoacetate + Succinyl-CoA -> Acetoacetyl-CoA + Succinate  (cytosol)
   Genes: WP_025899951.1 or WP_025899952.1 or (WP_025899951.1 and WP_025899952.1)

5. Pyruvate,phosphate dikinase., EC 2.7.9.1
   ATP + Phosphate + Pyruvate -> AMP + H+ + Phosphoenolpyruvate + Diphosphate  (cytosol)
   Genes: WP_025899313.1

Genes: WP_025899296.1, WP_025900075.1, WP_025899951.1, WP_025899952.1, WP_025899313.1

Subsystem: Central Metabolism